# Chromatin organisation > chromatin structure > DNA wrapping > histone (H3)

Organism: Lotus japonicus
Source: MapMan bin assignment (PLAZA 5.0)

Genes assigned to this bin (19):
Lj1g0000982, Lj1g0003631, Lj1g0018238, Lj1g0026002, Lj2g0027001, Lj3g0004714, Lj4g0005777, Lj4g0016934, Lj4g0019265, Lj4g0026762, Lj5g0027721, Lj6g0000612, Lj6g0002063, Lj6g0004049, Lj6g0010159, Lj6g0015658, Lj6g0020411, Lj6g0027316, LjContig00141g0020167

Identifier: 12.1.1.3
Parent bin: Chromatin organisation > chromatin structure > DNA wrapping
